3-chlorocatechol degradation in Ralstonia insidiosa

Class: Aromatic compound metabolism. Proteins placed by automatic annotation (unreviewed entries).

Other members. Genes: A9Y76_08270 (A0A191ZWC2)
